AMP biosynthesis via salvage pathway in Rhodopseudomonas faecalis

Class: Purine metabolism. Proteins placed by automatic annotation (unreviewed entries).

Sub-pathway: AMP from ADP
Step 1 of 1: adenylate kinase (EC 2.7.4.3). Genes: adk (BJ122_1197, A0A318TA69)
  AMP + ATP = 2 ADP [RHEA:12973]

Sub-pathway: AMP from adenine
Step 1 of 1: adenine phosphoribosyltransferase (EC 2.4.2.7). Genes: apt (BJ122_10499, A0A318TGY0)
  AMP + diphosphate = 5-phospho-alpha-D-ribose 1-diphosphate + adenine [RHEA:16609]
